Chromatin organisation > post-translational histone modification > histone lysine methylation > JmjC group histone demethylase activities > histone demethylase (KDM5)
Miscanthus sinensis, MapMan bin assignment (PLAZA 5.0)

Identifier: 12.3.3.8.2
Parent bin: Chromatin organisation > post-translational histone modification > histone lysine methylation > JmjC group histone demethylase activities

Genes assigned to this bin (2):
- Misin18G282400
- Misin19G279000
